CTP biosynthesis via salvage pathway in Mycoplasma putrefaciens KS1

Class: Pyrimidine metabolism. Proteins placed by automatic annotation (unreviewed entries).

Sub-pathway: CTP from cytidine
Step 1 of 3: uridine/cytidine kinase (EC 2.7.1.48). Genes: udk (MPUT_0369, A0A7U3ZSJ3)
  cytidine + ATP = CMP + ADP + H(+) [RHEA:24674]
  uridine + ATP = UMP + ADP + H(+) [RHEA:16825]
